Target: Ncapg2
Organism: Mus musculus (translated from human by orthology)
Identifier: Q6DFV1
Protein name: Condensin-2 complex subunit G2

Regulation collected from pathway and interaction resources:
- Signalling regulators without a cited paper, each activates Ncapg2: Mcph1 [KEGG-MEDICUS]
- Ar (Androgen receptor) regulates transcription of Ncapg2 [HTRIdb; PMID 20610535]
- Esr1 (Estrogen receptor) regulates transcription of Ncapg2 [HTRIdb; PMID 18414489]
- Myc (Myc proto-oncogene protein) regulates transcription of Ncapg2 [HTRIdb; PMID 18414489]
- Binding partners, no direction known: Ncaph2 [HINT, IntAct, SPIKE; PMID 17268547, 33961781]; Smc2 [HINT, SPIKE; PMID 17268547, 33961781]